# Valine, leucine and isoleucine degradation - Litorivicinus lipolyticus
KEGG pathway llp00280
Organism: Litorivicinus lipolyticus (Prokaryotes > Bacteria > other Gammaproteobacteria > Litorivicinus)
Projected from a reference pathway through KEGG orthologs, so not all of it need apply to this organism.
Class: Metabolism > Amino acid metabolism

## Propanoyl-CoA metabolism, propanoyl-CoA => succinyl-CoA (module M00741, partly present)
1) Propanoyl-CoA => (S)-Methylmalonyl-CoA. Reaction R01859. No gene is listed for this step.
2) (S)-Methylmalonyl-CoA <=> (R)-Methylmalonyl-CoA. (R)-Methylmalonyl-CoA <=> (S)-Methylmalonyl-CoA (R02765, EC 5.1.99.1). Catalysed by methylmalonyl-CoA/ethylmalonyl-CoA epimerase: mce (GH975_04400).
3) (R)-Methylmalonyl-CoA <=> Succinyl-CoA (R00833, EC 5.4.99.2). Catalysed by methylmalonyl-CoA mutase: scpA (GH975_04420).

## Further reactions
  L-Leucine <=> 4-Methyl-2-oxopentanoate. L-Leucine + 2-Oxoglutarate <=> 4-Methyl-2-oxopentanoate + L-Glutamate (R01090, EC 2.6.1.42). Catalysed by branched-chain amino acid aminotransferase: GH975_00405.
  Enzyme N6-(dihydrolipoyl)lysine => Enzyme N6-(lipoyl)lysine. Enzyme N6-(dihydrolipoyl)lysine + NAD+ <=> Enzyme N6-(lipoyl)lysine + NADH + H+ (R07618, EC 1.8.1.4). Catalysed by dihydrolipoyl dehydrogenase: lpdA (GH975_08120).
  (S)-3-Hydroxy-3-methylglutaryl-CoA => Acetoacetate. (S)-3-Hydroxy-3-methylglutaryl-CoA <=> Acetyl-CoA + Acetoacetate (R01360, EC 4.1.3.4). Catalysed by hydroxymethylglutaryl-CoA lyase: GH975_07875.
  2-Methylbut-2-enoyl-CoA => (2S,3S)-3-Hydroxy-2-methylbutanoyl-CoA. (2S,3S)-3-Hydroxy-2-methylbutanoyl-CoA <=> 2-Methylbut-2-enoyl-CoA + H2O (R04204, EC 4.2.1.17). Catalysed by 3-hydroxyacyl-CoA dehydrogenase / enoyl-CoA hydratase / 3-hydroxybutyryl-CoA epimerase: GH975_06645; 3-hydroxyacyl-CoA dehydrogenase / enoyl-CoA hydratase / 3-hydroxybutyryl-CoA epimerase / enoyl-CoA isomerase: fadB (GH975_07290).
  (2S,3S)-3-Hydroxy-2-methylbutanoyl-CoA <=> 2-Methylacetoacetyl-CoA. (2S,3S)-3-Hydroxy-2-methylbutanoyl-CoA + NAD+ <=> 2-Methylacetoacetyl-CoA + NADH + H+ (R04203, EC 1.1.1.35). Catalysed by 3-hydroxyacyl-CoA dehydrogenase / enoyl-CoA hydratase / 3-hydroxybutyryl-CoA epimerase: GH975_06645; 3-hydroxyacyl-CoA dehydrogenase / enoyl-CoA hydratase / 3-hydroxybutyryl-CoA epimerase / enoyl-CoA isomerase: fadB.
  Acetyl-CoA <=> Acetoacetyl-CoA. 2 Acetyl-CoA <=> CoA + Acetoacetyl-CoA (R00238, EC 2.3.1.9). Catalysed by acetyl-CoA C-acetyltransferase: GH975_07335, GH975_06650, GH975_08085.
  2-Methylprop-2-enoyl-CoA => (S)-3-Hydroxyisobutyryl-CoA. 2-Methylprop-2-enoyl-CoA + H2O <=> (S)-3-Hydroxyisobutyryl-CoA (R04224, EC 4.2.1.17). Catalysed by 3-hydroxyacyl-CoA dehydrogenase / enoyl-CoA hydratase / 3-hydroxybutyryl-CoA epimerase: GH975_06645; 3-hydroxyacyl-CoA dehydrogenase / enoyl-CoA hydratase / 3-hydroxybutyryl-CoA epimerase / enoyl-CoA isomerase: fadB.
  (S)-3-Hydroxyisobutyrate <=> (S)-Methylmalonate semialdehyde. (S)-3-Hydroxyisobutyrate + NAD+ <=> (S)-Methylmalonate semialdehyde + NADH + H+ (R05066, EC 1.1.1.31). Catalysed by 3-hydroxyisobutyrate dehydrogenase: GH975_07420.
  (S)-Methylmalonate semialdehyde => Methylmalonate. (S)-Methylmalonate semialdehyde + NAD+ + H2O <=> Methylmalonate + NADH + H+ (R03869, EC 1.2.1.3). Catalysed by aldehyde dehydrogenase (NAD+): GH975_07460.
  Methylmalonate => (R)-Methylmalonyl-CoA. Methylmalonate + CoA + ATP <=> (R)-Methylmalonyl-CoA + AMP + Diphosphate (R03383, EC 6.2.1.-). Catalysed by malonyl-CoA/methylmalonyl-CoA synthetase: GH975_01215.
  3-Methylcrotonyl-CoA <=> 3-Hydroxyisovaleryl-CoA. 3-Hydroxyisovaleryl-CoA <=> 3-Methylcrotonyl-CoA + H2O (R04137, EC 4.2.1.17). Catalysed by 3-hydroxyacyl-CoA dehydrogenase / enoyl-CoA hydratase / 3-hydroxybutyryl-CoA epimerase: GH975_06645; 3-hydroxyacyl-CoA dehydrogenase / enoyl-CoA hydratase / 3-hydroxybutyryl-CoA epimerase / enoyl-CoA isomerase: fadB.
  Acetoacetate => Acetoacetyl-CoA. ATP + Acetoacetate + CoA <=> AMP + Diphosphate + Acetoacetyl-CoA (R01357, EC 6.2.1.16). Catalysed by acetoacetyl-CoA synthetase: GH975_07350.
  L-Valine <=> 3-Methyl-2-oxobutanoic acid. L-Valine + 2-Oxoglutarate <=> 3-Methyl-2-oxobutanoic acid + L-Glutamate (R01214, EC 2.6.1.42). Catalysed by branched-chain amino acid aminotransferase: GH975_00405.
  2-Methyl-3-oxopropanoate => Propanoyl-CoA. 2-Methyl-3-oxopropanoate + CoA + NAD+ <=> Propanoyl-CoA + CO2 + NADH + H+ (R00922, EC 1.2.1.27). Catalysed by malonate-semialdehyde dehydrogenase (acetylating) / methylmalonate-semialdehyde dehydrogenase: mmsA (GH975_09985).
  L-Isoleucine <=> (S)-3-Methyl-2-oxopentanoic acid. L-Isoleucine + 2-Oxoglutarate <=> (S)-3-Methyl-2-oxopentanoic acid + L-Glutamate (R02199, EC 2.6.1.42). Catalysed by branched-chain amino acid aminotransferase: GH975_00405.
